Pathway: Rap1 signaling pathway - Ictidomys tridecemlineatus (thirteen-lined ground squirrel)
KEGG pathway iti04015
Organism: Ictidomys tridecemlineatus (thirteen-lined ground squirrel) (Eukaryotes > Animals > Mammals > Rodents)
Genes are placed on KEGG's reference pathway by orthology. The organism may not use every step.
Class: Environmental Information Processing > Signal transduction

Rap1 is a small GTPase that controls diverse processes, such as cell adhesion, cell-cell junction formation and cell polarity. Like all G proteins, Rap1 cycles between an inactive GDP-bound and an active GTP-bound conformation. A variety of extracellular signals control this cycle through the regulation of several unique guanine nucleotide exchange factors (GEFs) and GTPase activating proteins (GAPs). Rap1 plays a dominant role in the control of cell-cell and cell-matrix interactions by regulating the function of integrins and other adhesion molecules in various cell types. Rap1 also regulates MAP kinase (MAPK) activity in a manner highly dependent on the context of cell types.

Interactions and regulation (reference wiring, genes placed by orthology):
* Key: -> activation, -| inhibition, => induced expression, =| repressed expression, --- binding, -+- dissociation, ..> indirect effect, -/- lost interaction, ... state change.
* Drd2/Cnr1 -> Gnai3 group (Gnai3, Gnai1, Gnai2, Gnao1)
* Calcium cation --- Calm1 group (Calm1, Calml6, Calm2, Calml4, Calml5, Calm3, 101975217 [CALM], 101976513 [CALM])
* Calm1 group -> Adcy1 group (Adcy1, Adcy2, Adcy3, Adcy4, Adcy5, Adcy6, Adcy7, Adcy8, Adcy9)
* Adcy1 group -> 3',5'-Cyclic AMP
* 3',5'-Cyclic AMP -> Rapgef3/Rapgef4
* Rapgef3/Rapgef4 -> Rap1a/Rap1b/101962074 [RAP1B]
* Mras -| Rapgef5
* Rapgef5 -> Rap1a/Rap1b/101962074 [RAP1B]
* GDP --- Rap1a/Rap1b/101962074 [RAP1B]
* Dock4 -> Rap1a/Rap1b/101962074 [RAP1B]
* Rap1gap -> Rap1a/Rap1b/101962074 [RAP1B]
* Rap1a/Rap1b/101962074 [RAP1B] -> Apbb1ip; Arap3; the complex of Src + Farp2; the complex of Vav2/Vav1/Vav3 + Tiam1; Afdn; Krit1; Rgs14; Rassf5; Prkd2/Prkd1/Prkd3; Braf; Map2k3; Pik3cb group (Pik3cb, Pik3ca, Pik3cd, Pik3r1, Pik3r2, Pik3r3, 101962660 [PIK3CA_B_D], 101965906 [PIK3CA_B_D], 101968896 [PIK3CA_B_D]); Plce1
* Rap1a/Rap1b/101962074 [RAP1B] -| Id1; Ralgds
* Ralgds -> Rala/Ralb; Rac1/Rac2/Rac3
* Id1 -| Thbs1
* Arap3 -> Rhoa/101959358 [RHOA]/101971159 [RHOA]
* Rhoa/101959358 [RHOA]/101971159 [RHOA] -> Actb/Actg1/101954496 [ACTB_G1]
* Apbb1ip -> Tln2/Tln1; Pfn4 group (Pfn4, Pfn1, Pfn3, Pfn2, 101967251 [PFN], 101976085 [PFN]); Vasp group (Vasp, Enah, Evl, 101960522 [VASP])
* Tln2/Tln1 -> Itga2b/Itgb3
* Vasp group -> Actb/Actg1/101954496 [ACTB_G1]
* Pfn4 group -> Actb/Actg1/101954496 [ACTB_G1]
* the complex of Src + Farp2 -> Cdc42/101966144 [CDC42]
* Cdc42/101966144 [CDC42] -> Actb/Actg1/101954496 [ACTB_G1]; the complex of Prkcz/Prkci + Pard6a/Pard6b/Pard6g + Pard3
* Rassf5 -> Itgal group (Itgal, Itgam, Itgb2, Itgb1)
* Rgs14 -> Itgal group
* Krit1 -> Ctnnb1
* Ctnnb1 -> Cdh1
* Afdn -> Ctnnd1
* Afdn -| Sipa1
* Sipa1 -> Rap1a/Rap1b/101962074 [RAP1B]
* Ctnnd1 -> Cdh1
* the complex of Vav2/Vav1/Vav3 + Tiam1 -> Rac1/Rac2/Rac3
* Rac1/Rac2/Rac3 -> the complex of Prkcz/Prkci + Pard6a/Pard6b/Pard6g + Pard3
* Pik3cb group -> Akt2/Akt1/Akt3
* Map2k3 -> Mapk11 group (Mapk11, Mapk12, Mapk13, Mapk14)
* Braf -> Map2k1/Map2k2
* Map2k1/Map2k2 -> Mapk3/Mapk1 (phosphorylation)
* Prkd2/Prkd1/Prkd3 -> Itgal group
* F2r group (F2r, P2ry1, Lpar1, Lpar2, Lpar3, Lpar4, Lpar5, Adora2a, Adora2b, 101973797 [FPR1]) -> 101967288 [GNAS]/101971027 [GNAS]; 101971998 [GNAQ]
* 101971998 [GNAQ] -> Plcb1 group (Plcb1, Plcb2, Plcb3, Plcb4)
* Plcb1 group -> Diacylglycerol; Calcium cation
* Calcium cation -> Rasgrp2
* Rasgrp2 -> Rap1a/Rap1b/101962074 [RAP1B]
* Diacylglycerol -> Rasgrp3
* Rasgrp3 -> Rap1a/Rap1b/101962074 [RAP1B]
* 101967288 [GNAS]/101971027 [GNAS] -> Adcy1 group
* Sipa1l1 -> Rap1a/Rap1b/101962074 [RAP1B]
* Sipa1l2 -> Rap1a/Rap1b/101962074 [RAP1B]
* Egf group (Egf, Fgf1, Fgf18, Fgf8, Fgf20, Fgf4, Fgf16, Fgf6, Fgf10, Fgf3, Fgf22, Fgf17, Fgf5, Fgf7, Fgf9, Fgf19, Fgf21, Fgf23, Ngf, Ins, Igf1, Pdgfa, Pdgfb, Pdgfd, Pdgfc, Csf1, Kitlg, Vegfa, Vegfb, Pgf, Vegfc, Vegfd, Hgf, Angpt1, Angpt2, Angpt4, Efna2, Efna4, Efna1, Efna3, Efna5, 101958853 [FGF], 106144716 [PDGFC_D]) -> Egfr group (Egfr, Fgfr1, Fgfr2, Fgfr3, Fgfr4, Ngfr, Insr, Igf1r, Pdgfra, Pdgfrb, Csf1r, Kit, Flt1, Flt4, Kdr, Met, Tek, Epha2, 101955809 [FLT1])
* Egfr group -> Plcb1 group; Crk/Crkl
* Crk/Crkl -> Rapgef1
* Rapgef1 -> Rap1a/Rap1b/101962074 [RAP1B]
* Cdh1 -> Rapgef1
* Bcar1 -> Crk/Crkl
* 110598275 [TRBV]/120891809 [TRBV] -> Lat
* Lat -> the complex of Lcp2 + Fyb1 + Skap1
* Ctnnb1 -> Magi1/Magi2
* Magi1/Magi2 -> Rapgef2/Rapgef6
* Rapgef2/Rapgef6 -> Rap1a/Rap1b/101962074 [RAP1B]
* Plcg1 -> Diacylglycerol; Calcium cation
* Diacylglycerol -> Prkca/Prkcb/Prkcg
* Prkca/Prkcb/Prkcg -> Prkd2/Prkd1/Prkd3
* Prkd2/Prkd1/Prkd3 -> Rap1a/Rap1b/101962074 [RAP1B]
* the complex of Lcp2 + Skap1 -> Rap1a/Rap1b/101962074 [RAP1B]
* GTP --- Rap1a/Rap1b/101962074 [RAP1B]
* Hras group (Hras, Kras, Nras, Rras) -> Braf; Raf1; Plce1
* Hras group --- GTP
* Raf1 -> Map2k1/Map2k2

Genes:
* Rapgef6 (101954382): rap guanine nucleotide exchange factor 6 isoform X2 [K08020]
* Plcb1 (101954421): 1-phosphatidylinositol 4,5-bisphosphate phosphodiesterase beta-1 isoform X1 [K05858; EC 3.1.4.11]
* P2ry1 (101954444): P2Y purinoceptor 1 [K04270]
* 101954496: actin beta/gamma 1 [K05692]
* Prkd2 (101954575): serine/threonine-protein kinase D2 isoform X1 [K06070; EC 2.7.11.13]
* Rapgef2 (101954660): rap guanine nucleotide exchange factor 2 isoform X4 [K08018]
* Fgf18 (101954667): fibroblast growth factor 18 [K04358]
* Adcy8 (101954767): adenylate cyclase type 8 isoform X1 [K08048; EC 4.6.1.1]
* Grin2b (101954934): glutamate receptor ionotropic, NMDA 2B isoform X1 [K05210]
* Prkcb (101954994): protein kinase C beta type [K19662; EC 2.7.11.13]
* Id1 (101955058): DNA-binding protein inhibitor ID-1 [K04680]
* Pdgfd (101955098): platelet-derived growth factor D isoform X1 [K05450]
* Plcg1 (101955103): 1-phosphatidylinositol 4,5-bisphosphate phosphodiesterase gamma-1 [K01116; EC 3.1.4.11]
* Thbs1 (101955133): thrombospondin-1 isoform X1 [K16857]
* Vegfc (101955384): vascular endothelial growth factor C [K05449]
* Akt2 (101955522): RAC-beta serine/threonine-protein kinase [K04456; EC 2.7.11.1]
* Rapgef4 (101955670): LOW QUALITY PROTEIN: rap guanine nucleotide exchange factor 4 [K04351]
* Crk (101955681): adapter molecule crk isoform X1 [K04438]
* Fgf8 (101955806): fibroblast growth factor 8 isoform X3 [K04358]
* 101955809: vascular endothelial growth factor receptor kdr-like [K05096; EC 2.7.10.1]
* Fgf1 (101956072): fibroblast growth factor 1 isoform X1 [K18496]
* Itgal (101956163): integrin alpha-L isoform X1 [K05718]
* Lcp2 (101956879): lymphocyte cytosolic protein 2 [K07361]
* Pdgfra (101956917): platelet-derived growth factor receptor alpha [K04363; EC 2.7.10.1]
* Kit (101957209): mast/stem cell growth factor receptor Kit isoform X4 [K05091; EC 2.7.10.1]
* Mapk3 (101957333): mitogen-activated protein kinase 3 [K04371; EC 2.7.11.24]
* Prkd1 (101957420): serine/threonine-protein kinase D1 isoform X1 [K06070; EC 2.7.11.13]
* Rap1gap (101957478): RAP1 GTPase activating protein 1 [K17700]
* Angpt1 (101957564): angiopoietin-1 isoform X1 [K05465]
* F2r (101957631): proteinase-activated receptor 1 [K03914]
* Fgfr2 (101957687): fibroblast growth factor receptor 2 [K05093; EC 2.7.10.1]
* Fgf20 (101957833): fibroblast growth factor 20 [K04358]
* Gnai3 (101957854): guanine nucleotide-binding protein G(i) subunit alpha-3 isoform X1 [K04630]
* Kdr (101957872): vascular endothelial growth factor receptor 2 isoform X1 [K05098; EC 2.7.10.1]
* Ctnnb1 (101958056): catenin beta-1 isoform X1 [K02105]
* Plcb2 (101958232): 1-phosphatidylinositol 4,5-bisphosphate phosphodiesterase beta-2 isoform X1 [K05858; EC 3.1.4.11]
* Vav2 (101958429): LOW QUALITY PROTEIN: guanine nucleotide exchange factor VAV2 [K05730]
* Actb (101958638): actin, cytoplasmic 1 [K05692]
* Actg1 (101958696): actin, cytoplasmic 2 [K05692]
* Rasgrp2 (101958796): RAS guanyl-releasing protein 2 [K12361]
* Drd2 (101958798): D(2) dopamine receptor isoform X1 [K04145]
* 101958853: fibroblast growth factor [K04358]
* Cdc42 (101959100): cell division control protein 42 homolog isoform X2 [K04393]
* 101959358: Ras homolog gene family, member A [K04513]
* Adora2a (101959552): adenosine receptor A2a [K04266]
* Arap3 (101959706): arf-GAP with Rho-GAP domain, ANK repeat and PH domain-containing protein 3 isoform X1 [K12490]
* Pard6a (101959870): partitioning defective 6 homolog alpha isoform X1 [K06093]
* Gnai1 (101959882): guanine nucleotide-binding protein G(i) subunit alpha-1 [K04630]
* Hras (101959985): GTPase HRas isoform X2 [K02833]
* Enah (101960006): protein enabled homolog isoform X1 [K05746]
* Rapgef1 (101960162): rap guanine nucleotide exchange factor 1 isoform X4 [K06277]
* Vegfb (101960211): vascular endothelial growth factor B [K16858]
* Rac3 (101960404): ras-related C3 botulinum toxin substrate 3 [K07861]
* Adcy4 (101960436): adenylate cyclase type 4 isoform X1 [K08044; EC 4.6.1.1]
* Map2k3 (101960440): dual specificity mitogen-activated protein kinase kinase 3 isoform X1 [K04432; EC 2.7.12.2]
* Rapgef5 (101960493): rap guanine nucleotide exchange factor 5 [K08019]
* 101960522: vasodilator-stimulated phosphoprotein [K06274]
* Adcy3 (101960649): adenylate cyclase type 3 [K08043; EC 4.6.1.1]
* Igf1r (101960744): insulin-like growth factor 1 receptor isoform X1 [K05087; EC 2.7.10.1]
* Tiam1 (101960769): T-lymphoma invasion and metastasis-inducing protein 1 [K05731]
* Plcb3 (101961077): 1-phosphatidylinositol 4,5-bisphosphate phosphodiesterase beta-3 isoform X1 [K05858; EC 3.1.4.11]
* Flt1 (101961192): vascular endothelial growth factor receptor 1 [K05096; EC 2.7.10.1]
* Rras (101961291): ras-related protein R-Ras [K07829]
* Lat (101961338): linker for activation of T-cells family member 1 [K07362]
* Rap1a (101961381): ras-related protein Rap-1A isoform X1 [K04353]
* Egfr (101961479): epidermal growth factor receptor isoform X1 [K04361; EC 2.7.10.1]
* Adora2b (101961606): adenosine receptor A2b isoform X1 [K04267]
* Pgf (101961610): placenta growth factor isoform X1 [K16859]
* Pard6b (101961819): partitioning defective 6 homolog beta [K06093]
* Vegfd (101961937): vascular endothelial growth factor D [K05449]
* Src (101962014): proto-oncogene tyrosine-protein kinase Src isoform X3 [K05704; EC 2.7.10.2]
* Fgf4 (101962025): fibroblast growth factor 4 [K04358]
* Evl (101962028): ena/VASP-like protein isoform X1 [K23487]
* 101962074: Ras-related protein Rap-1B [K07836]
* Pik3r1 (101962360): phosphatidylinositol 3-kinase regulatory subunit alpha isoform X1 [K02649]
* 101962660: phosphatidylinositol-4,5-bisphosphate 3-kinase catalytic subunit alpha/beta/delta [K00922; EC 2.7.1.153]
* Magi1 (101962705): atrophin-1 interacting protein 3 (BAI1-associated protein 1) [K05631]
* Pfn4 (101962747): profilin-4 [K05759]
* Lpar4 (101962866): lysophosphatidic acid receptor 4 [K04275]
* Vav1 (101962974): proto-oncogene vav [K05730]
* Pdgfb (101963400): platelet-derived growth factor subunit B [K17386]
* Prkci (101963438): protein kinase C iota type isoform X1 [K06069; EC 2.7.11.13]
* Mapk11 (101963453): mitogen-activated protein kinase 11 [K04441; EC 2.7.11.24]
* Insr (101963540): insulin receptor [K04527; EC 2.7.10.1]
* Mapk12 (101963744): mitogen-activated protein kinase 12 isoform X1 [K04441; EC 2.7.11.24]
* Rac1 (101963776): ras-related C3 botulinum toxin substrate 1 [K04392]
* Pdgfa (101963872): platelet-derived growth factor subunit A isoform X2 [K04359]
* Fgfr4 (101963929): fibroblast growth factor receptor 4 isoform X1 [K05095; EC 2.7.10.1]
* Kras (101964114): GTPase KRas isoform X1 [K07827]
* Efna2 (101964126): ephrin-A2 [K05462]
* Itgb2 (101964244): integrin beta-2 [K06464]
* Efna4 (101964304): ephrin-A4 [K05462]
* Magi2 (101964440): membrane-associated guanylate kinase, WW and PDZ domain-containing protein 2 isoform X1 [K05629]
* Lpar3 (101964484): lysophosphatidic acid receptor 3 [K04294]
* Pdgfrb (101964547): platelet-derived growth factor receptor beta isoform X2 [K05089; EC 2.7.10.1]
* Prkcg (101964638): protein kinase C gamma type [K19663; EC 2.7.11.13]
* Pik3r2 (101964684): phosphatidylinositol 3-kinase regulatory subunit beta [K02649]
* Bcar1 (101964713): breast cancer anti-estrogen resistance protein 1 isoform X1 [K05726]
* Efna1 (101964766): ephrin-A1 [K05462]
* Csf1r (101964841): macrophage colony-stimulating factor 1 receptor isoform X2 [K05090; EC 2.7.10.1]
* Adcy1 (101964920): adenylate cyclase type 1 [K08041; EC 4.6.1.1]
* Ralgds (101964927): ral guanine nucleotide dissociation stimulator [K08732]
* Cnr1 (101964948): cannabinoid receptor 1 [K04277]
* Mapk13 (101965101): mitogen-activated protein kinase 13 isoform X2 [K04441; EC 2.7.11.24]
* Mapk14 (101965394): mitogen-activated protein kinase 14 isoform X1 [K04441; EC 2.7.11.24]
* Itgb3 (101965740): integrin beta-3 [K06493]
* 101965906: phosphatidylinositol-4,5-bisphosphate 3-kinase catalytic subunit alpha/beta/delta [K00922; EC 2.7.1.153]
* Adcy7 (101966082): adenylate cyclase type 7 isoform X1 [K08047; EC 4.6.1.1]
* 101966144: cell division control protein 42 [K04393]
* Ins (101966207): insulin precursor [K04526]
* Fgf16 (101966264): fibroblast growth factor 16 [K04358]
* Rgs14 (101966346): regulator of G-protein signaling 14 isoform X1 [K17706]
* Pfn1 (101966361): profilin-1 [K05759]
* Skap1 (101966404): src kinase-associated phosphoprotein 1 isoform X1 [K17699]
* Rhoa (101966426): transforming protein RhoA [K04513]
* Adcy6 (101966810): adenylate cyclase type 6 isoform X1 [K08046; EC 4.6.1.1]
* Ngfr (101966977): tumor necrosis factor receptor superfamily member 16 [K02583]
* Calm1 (101967074): calmodulin-1 [K02183]
* Pfn3 (101967119): profilin-3 [K05759]
* Sipa1 (101967121): signal-induced proliferation-associated protein 1 [K08013]
* 101967251: profilin [K05759]
* 101967288: guanine nucleotide-binding protein G(s) subunit alpha [K04632]
* Ctnnd1 (101967302): catenin delta-1 isoform X5 [K05690]
* Sipa1l2 (101967439): signal-induced proliferation-associated 1-like protein 2 isoform X2 [K17702]
* Fgf23 (101967598): fibroblast growth factor 23 [K22428]
* Itgb1 (101967780): integrin beta-1 isoform X1 [K05719]
* Fgf6 (101967887): fibroblast growth factor 6 [K04358]
* Cdh1 (101968091): cadherin-1 [K05689]
* Fgf10 (101968098): fibroblast growth factor 10 [K04358]
* Sipa1l1 (101968510): signal-induced proliferation-associated 1-like protein 1 isoform X2 [K17701]
* Adcy2 (101968846): adenylate cyclase type 2 isoform X1 [K08042; EC 4.6.1.1]
* Igf1 (101968890): insulin-like growth factor I isoform X2 [K05459]
* 101968896: phosphatidylinositol-4,5-bisphosphate 3-kinase catalytic subunit alpha/beta/delta [K00922; EC 2.7.1.153]
* Pard3 (101968931): partitioning defective 3 homolog isoform X2 [K04237]
* Fgf3 (101969226): fibroblast growth factor 3 [K04358]
* Lpar1 (101969487): lysophosphatidic acid receptor 1 isoform X1 [K04289]
* Fgf19 (101969501): fibroblast growth factor 19 [K22603]
* Afdn (101969560): afadin isoform X13 [K05702]
* Rap1b (101969595): ras-related protein Rap-1b [K07836]
* Mras (101969684): ras-related protein M-Ras isoform X1 [K07831]
* Fgf22 (101969789): fibroblast growth factor 22 isoform X3 [K04358]
* Akt1 (101969987): RAC-alpha serine/threonine-protein kinase isoform X1 [K04456; EC 2.7.11.1]
* Prkca (101970466): protein kinase C alpha type [K02677; EC 2.7.11.13]
* Csf1 (101970499): macrophage colony-stimulating factor 1 [K05453]
* Mapk1 (101970679): mitogen-activated protein kinase 1 [K04371; EC 2.7.11.24]
* Epha2 (101970700): ephrin type-A receptor 2 [K05103; EC 2.7.10.1]
* Pik3cb (101970750): phosphatidylinositol 4,5-bisphosphate 3-kinase catalytic subunit beta isoform [K00922; EC 2.7.1.153]
* 101971027: guanine nucleotide-binding protein G(s) subunit alpha [K04632]
* 101971159: Ras homolog gene family, member A [K04513]
* Braf (101971244): serine/threonine-protein kinase B-raf isoform X5 [K04365; EC 2.7.11.1]
* Map2k1 (101971364): dual specificity mitogen-activated protein kinase kinase 1 isoform X1 [K04368; EC 2.7.12.2]
* Prkd3 (101971540): serine/threonine-protein kinase D3 [K06070; EC 2.7.11.13]
* Prkcz (101971563): protein kinase C zeta type isoform X3 [K18952; EC 2.7.11.13]
* Fgf17 (101971818): fibroblast growth factor 17 isoform X1 [K04358]
* 101971998: guanine nucleotide-binding protein G(q) subunit alpha [K04634]
* Akt3 (101972098): RAC-gamma serine/threonine-protein kinase isoform X1 [K04456; EC 2.7.11.1]
* Crkl (101972410): crk-like protein isoform X1 [K04438]
* Calml6 (101972436): calmodulin-like protein 6 [K02183]
* Calm2 (101972472): calmodulin-2 [K02183]
* Lpar5 (101972525): lysophosphatidic acid receptor 5 [K08390]
* Kitlg (101972668): kit ligand isoform X1 [K05461]
* Fgfr3 (101972732): fibroblast growth factor receptor 3 isoform X8 [K05094; EC 2.7.10.1]
* Pik3r3 (101972903): phosphatidylinositol 3-kinase regulatory subunit gamma [K02649]
* Egf (101973163): pro-epidermal growth factor [K04357]
* Gnao1 (101973300): guanine nucleotide-binding protein G(o) subunit alpha [K04534]
* Rapgef3 (101973720): Rap guanine nucleotide exchange factor 3 [K08014]
* Vasp (101973767): vasodilator-stimulated phosphoprotein [K06274]
* 101973797: formyl peptide receptor 1 [K04172]
* Met (101973838): hepatocyte growth factor receptor [K05099; EC 2.7.10.1]
* Rac2 (101973902): ras-related C3 botulinum toxin substrate 2 [K07860]
* Angpt2 (101973940): angiopoietin-2 [K05466]
* Fyb1 (101973998): FYN-binding protein 1 isoform X3 [K17698]
* Gnai2 (101974200): guanine nucleotide-binding protein G(i) subunit alpha-2 isoform X1 [K04630]
* Pdgfc (101974399): platelet-derived growth factor C isoform X1 [K05450]
* Lpar2 (101974403): lysophosphatidic acid receptor 2 [K04291]
* Adcy9 (101974517): adenylate cyclase type 9 [K08049; EC 4.6.1.1]
* Fgf5 (101974621): fibroblast growth factor 5 isoform X1 [K04358]
* Itgam (101974670): integrin alpha-M [K06461]
* Farp2 (101974715): FERM, ARHGEF and pleckstrin domain-containing protein 2 isoform X3 [K06082]
* Apbb1ip (101974727): amyloid beta A4 precursor protein-binding family B member 1-interacting protein [K17704]
* Map2k2 (101974776): dual specificity mitogen-activated protein kinase kinase 2 [K04369; EC 2.7.12.2]
* Dock4 (101974903): dedicator of cytokinesis protein 4 [K17697]
* 101975217: calmodulin [K02183]
* Fgf7 (101975259): fibroblast growth factor 7 [K04358]
* Calml4 (101975260): calmodulin-like protein 4 isoform X1 [K02183]
* Plce1 (101975344): 1-phosphatidylinositol 4,5-bisphosphate phosphodiesterase epsilon-1 isoform X4 [K05860; EC 3.1.4.11]
* Fgf21 (101975438): fibroblast growth factor 21 [K22429]
* Tek (101975529): angiopoietin-1 receptor isoform X1 [K05121; EC 2.7.10.1]
* Rala (101975833): ras-related protein Ral-A isoform X1 [K07834]
* Sipa1l3 (101975841): signal-induced proliferation-associated 1-like protein 3 isoform X1 [K17703]
* Nras (101975906): GTPase NRas [K07828]
* Raf1 (101976082): RAF proto-oncogene serine/threonine-protein kinase isoform X1 [K04366; EC 2.7.11.1]
* 101976085: profilin [K05759]
* Angpt4 (101976129): angiopoietin-4 isoform X2 [K05467]
* Itga2b (101976168): integrin alpha-IIb isoform X2 [K06476]
* Pik3ca (101976353): phosphatidylinositol 4,5-bisphosphate 3-kinase catalytic subunit alpha isoform [K00922; EC 2.7.1.153]
* Grin1 (101976382): glutamate receptor ionotropic, NMDA 1 isoform X4 [K05208]
* Grin2a (101976449): glutamate receptor ionotropic, NMDA 2A [K05209]
* 101976513: calmodulin [K02183]
* Ralb (101976578): ras-related protein Ral-B [K07835]
* Rasgrp3 (101976716): ras guanyl-releasing protein 3 isoform X1 [K12362]
* Calml5 (101976794): calmodulin-like protein 5 [K02183]
* Flt4 (101976957): vascular endothelial growth factor receptor 3 [K05097; EC 2.7.10.1]
* Fgf9 (101977052): fibroblast growth factor 9 [K04358]
* Rassf5 (101977192): ras association domain-containing protein 5 isoform X2 [K08015]
* Tln2 (101977220): talin-2 isoform X2 [K06271]
* Vegfa (101977233): vascular endothelial growth factor A isoform X1 [K05448]
* Ngf (101977479): beta-nerve growth factor [K02582]
* Hgf (101977507): hepatocyte growth factor isoform X1 [K05460]
* Efna3 (101977572): ephrin-A3 [K05462]
* Vav3 (101977694): guanine nucleotide exchange factor VAV3 isoform X2 [K05730]
* Adcy5 (101977788): adenylate cyclase type 5 isoform X1 [K08045; EC 4.6.1.1]
* Fgfr1 (101977965): fibroblast growth factor receptor 1 isoform X1 [K04362; EC 2.7.10.1]
* Tln1 (101978014): talin-1 [K06271]
* Calm3 (101978138): calmodulin-3 isoform X2 [K02183]
* Pik3cd (101978230): phosphatidylinositol 4,5-bisphosphate 3-kinase catalytic subunit delta isoform isoform X1 [K00922; EC 2.7.1.153]
* Efna5 (101978392): ephrin-A5 [K05462]
* Pard6g (101978523): partitioning defective 6 homolog gamma isoform X2 [K06093]
* Plcb4 (101978560): 1-phosphatidylinositol 4,5-bisphosphate phosphodiesterase beta-4 [K05858; EC 3.1.4.11]
* Krit1 (101978712): krev interaction trapped protein 1 isoform X1 [K17705]
* 106144716: platelet derived growth factor C/D [K05450]
* 110598275: T-cell receptor beta chain V region [K10785]
* Pfn2 (120884511): profilin-2 [K05759]
* 120891809: T-cell receptor beta chain V region [K10785]

Compounds on the reference map, across all species:
GDP; GTP; Calcium cation; Diacylglycerol; 3',5'-Cyclic AMP

Related pathways:
* MAPK signaling pathway; Ras signaling pathway; Calcium signaling pathway; PI3K-Akt signaling pathway; Focal adhesion; Adherens junction; T cell receptor signaling pathway; Regulation of actin cytoskeleton
